# Histidine metabolism - Niallia circulans
KEGG pathway bcir00340
Organism: Niallia circulans (Prokaryotes > Bacteria > Bacilli > Niallia)
Genes are placed on KEGG's reference pathway by orthology. The organism may not use every step.
Class: Metabolism > Amino acid metabolism

[Histidine biosynthesis, PRPP => histidine (module M00026, complete in this genome)]
1. 5-Phospho-alpha-D-ribose 1-diphosphate <=> 1-(5-Phospho-D-ribosyl)-ATP. 1-(5-Phospho-D-ribosyl)-ATP + Diphosphate <=> ATP + 5-Phospho-alpha-D-ribose 1-diphosphate (R01071, EC 2.4.2.17). Catalysed by ATP phosphoribosyltransferase: C2I06_13455; ATP phosphoribosyltransferase regulatory subunit: C2I06_13460.
2. 1-(5-Phospho-D-ribosyl)-ATP => Phosphoribosyl-AMP. 1-(5-Phospho-D-ribosyl)-ATP + H2O <=> Phosphoribosyl-AMP + Diphosphate (R04035, EC 3.6.1.31). Catalysed by phosphoribosyl-AMP cyclohydrolase / phosphoribosyl-ATP pyrophosphohydrolase: C2I06_13425.
3. Phosphoribosyl-AMP => 5-(5-Phospho-D-ribosylaminoformimino)-1-(5-phosphoribosyl)-imidazole-4-carboxamide. Phosphoribosyl-AMP + H2O <=> 5-(5-Phospho-D-ribosylaminoformimino)-1-(5-phosphoribosyl)-imidazole-4-carboxamide (R04037, EC 3.5.4.19). Catalysed by phosphoribosyl-AMP cyclohydrolase / phosphoribosyl-ATP pyrophosphohydrolase: C2I06_13425.
4. 5-(5-Phospho-D-ribosylaminoformimino)-1-(5-phosphoribosyl)-imidazole-4-carboxamide <=> N-(5'-Phospho-D-1'-ribulosylformimino)-5-amino-1-(5''-phospho-D-ribosyl)-4-imidazolecarboxamide (R04640, EC 5.3.1.16). Catalysed by phosphoribosylformimino-5-aminoimidazole carboxamide ribotide isomerase: hisA (C2I06_13435).
5. N-(5'-Phospho-D-1'-ribulosylformimino)-5-amino-1-(5''-phospho-D-ribosyl)-4-imidazolecarboxamide => D-erythro-1-(Imidazol-4-yl)glycerol 3-phosphate. N-(5'-Phospho-D-1'-ribulosylformimino)-5-amino-1-(5''-phospho-D-ribosyl)-4-imidazolecarboxamide + L-Glutamine <=> D-erythro-1-(Imidazol-4-yl)glycerol 3-phosphate + 1-(5'-Phosphoribosyl)-5-amino-4-imidazolecarboxamide + L-Glutamate (R04558, EC 4.3.2.10). Catalysed by imidazole glycerol-phosphate synthase subunit HisF: C2I06_13430; imidazole glycerol-phosphate synthase subunit HisH: hisH (C2I06_13440).
6. D-erythro-1-(Imidazol-4-yl)glycerol 3-phosphate => 3-(Imidazol-4-yl)-2-oxopropyl phosphate. D-erythro-1-(Imidazol-4-yl)glycerol 3-phosphate <=> 3-(Imidazol-4-yl)-2-oxopropyl phosphate + H2O (R03457, EC 4.2.1.19). Catalysed by imidazoleglycerol-phosphate dehydratase: C2I06_13445.
7. 3-(Imidazol-4-yl)-2-oxopropyl phosphate <=> L-Histidinol phosphate. L-Histidinol phosphate + 2-Oxoglutarate <=> 3-(Imidazol-4-yl)-2-oxopropyl phosphate + L-Glutamate (R03243, EC 2.6.1.9). Catalysed by histidinol-phosphate aminotransferase: C2I06_08230.
8. L-Histidinol phosphate => L-Histidinol. L-Histidinol phosphate + H2O <=> L-Histidinol + Orthophosphate (R03013, EC 3.1.3.15). Catalysed by histidinol-phosphatase (PHP family): C2I06_11690, C2I06_06645.
9. L-Histidinol => L-Histidinal. L-Histidinol + NAD+ <=> L-Histidinal + NADH + H+ (R03012, EC 1.1.1.23). Catalysed by histidinol dehydrogenase: hisD (C2I06_13450).
10. L-Histidinal => L-Histidine. L-Histidinal + H2O + NAD+ <=> L-Histidine + NADH + H+ (R01163, EC 1.1.1.23). Catalysed by histidinol dehydrogenase: hisD.

[Further reactions]
  Imidazole-4-acetaldehyde => Imidazole-4-acetate. Imidazole-4-acetaldehyde + NAD+ + H2O <=> Imidazole-4-acetate + NADH + H+ (R04065, EC 1.2.1.3). Catalysed by aldehyde dehydrogenase (NAD+): C2I06_15310, C2I06_02080, C2I06_13085.

[Modules complete in this genome]
  Histidine biosynthesis, PRPP => histidine (M00026)
